Methane metabolism - Pseudomonas corrugata
KEGG pathway pcg00680
Organism: Pseudomonas corrugata (Prokaryotes > Bacteria > other Gammaproteobacteria > Pseudomonas)
Derived from the reference map by orthology, which does not show that the pathway is active here.
Only part of this genome's gene assignments is listed here.
Class: Metabolism > Energy metabolism

Methane is metabolized principally by methanotrophs and methanogens in the global carbon cycle. Methanotrophs consume methane as the only source of carbon, while methanogens produce methane as a metabolic byproduct. Methylotrophs, which are microorganisms that can obtain energy for growth by oxidizing one-carbon compounds, such as methanol and methane, are situated between methanotrophs and methanogens. Methanogens can obtain energy for growth by converting a limited number of substrates to methane under anaerobic conditions. Three types of methanogenic pathways are known: CO2 to methane, methanol to methane, and acetate to methane. Methanogens use 2-mercaptoethanesulfonate (CoM; coenzyme M) as the terminal methyl carrier in methanogenesis and have four enzymes for CoM biosynthesis. Coenzyme B-Coenzyme M heterodisulfide reductase (Hdr), requiring for the final reaction steps of methanogenic pathway, is divided into two types: cytoplasmic HdrABC in most methanogens and membrane-bound HdrED in Methanosarcina species. In methanotrophs and methyltrophs methane is oxidized to form formaldehyde, which is at the diverging point for further oxidation to CO2 for energy source and assimilation for biosynthesis. There are three pathways that convert formaldehyde to C2 or C3 compounds: serine pathway, ribulose monophosphate pathway, and xylulose monophosphate pathway. The first two pathways are found in prokaryotes and the third is found in yeast. As a special case of methylotrophs, various amines can be used as carbon sources in trimethylamine metabolism.

## Serine biosynthesis, glycerate-3P => serine (module M00020, partly present)
(1) 3-Phospho-D-glycerate => 3-Phosphonooxypyruvate. Reaction R01513.
(2) 3-Phosphonooxypyruvate => O-Phospho-L-serine. O-Phospho-L-serine + 2-Oxoglutarate <=> 3-Phosphonooxypyruvate + L-Glutamate (R04173, EC 2.6.1.52). Catalysed by phosphoserine aminotransferase: AXG94_23715.
(3) O-Phospho-L-serine => L-Serine. O-Phospho-L-serine + H2O <=> L-Serine + Orthophosphate (R00582, EC 3.1.3.3). Catalysed by phosphoserine / homoserine phosphotransferase: thrH (AXG94_06755).

## Formaldehyde assimilation, xylulose monophosphate pathway (module M00344, partly present)
(1) Formaldehyde => Glycerone. Reaction R01440.
(2) Glycerone => Glycerone phosphate. Reaction R01011.
(3) Glycerone phosphate <=> D-Fructose 1,6-bisphosphate. D-Fructose 1,6-bisphosphate <=> Glycerone phosphate + D-Glyceraldehyde 3-phosphate (R01068, EC 4.1.2.13). Catalysed by fructose-bisphosphate aldolase, class II: AXG94_13295.
(4) D-Fructose 1,6-bisphosphate => D-Fructose 6-phosphate. D-Fructose 1,6-bisphosphate + H2O <=> D-Fructose 6-phosphate + Orthophosphate (R00762, EC 3.1.3.11). Catalysed by fructose-1,6-bisphosphatase I: AXG94_17020.

## Further reactions
* Glycine => L-Serine. 5,10-Methylenetetrahydrofolate + Glycine + H2O <=> Tetrahydrofolate + L-Serine (R00945, EC 2.1.2.1). Catalysed by glycine hydroxymethyltransferase: glyA (AXG94_11235), glyA (AXG94_13060).
* Hydroxypyruvate => D-Glycerate. D-Glycerate + NAD+ <=> Hydroxypyruvate + NADH + H+ (R01388, EC 1.1.1.29). Catalysed by glycerate dehydrogenase: AXG94_10325.
* D-Glycerate => 2-Phospho-D-glycerate. D-Glycerate + ATP <=> 2-Phospho-D-glycerate + ADP (R08572, EC 2.7.1.165). Catalysed by glycerate 2-kinase: AXG94_07650.
* 2-Phospho-D-glycerate <=> Phosphoenolpyruvate. 2-Phospho-D-glycerate <=> Phosphoenolpyruvate + H2O (R00658, EC 4.2.1.11). Catalysed by enolase 1/2/3: eno (AXG94_21280).
* Acetate <=> Acetyl-CoA. ATP + Acetate + CoA <=> AMP + Diphosphate + Acetyl-CoA (R00235, EC 6.2.1.1). Catalysed by acetyl-CoA synthetase: AXG94_01745, AXG94_08530, AXG94_10920.
* L-Serine => 5,10-Methylenetetrahydromethanopterin. L-Serine + 5,6,7,8-Tetrahydromethanopterin <=> 5,10-Methylenetetrahydromethanopterin + Glycine + H2O (R09099, EC 2.1.2.1). Catalysed by glycine hydroxymethyltransferase: glyA.
* 2-Phospho-D-glycerate <=> 3-Phospho-D-glycerate (R01518, EC 5.4.2.12). Catalysed by 2,3-bisphosphoglycerate-independent phosphoglycerate mutase: AXG94_16930.
* Formate => CO2. Formate + NAD+ <=> H+ + CO2 + NADH (R00519, EC 1.17.1.9). Catalysed by formate dehydrogenase major subunit: AXG94_00400; formate dehydrogenase iron-sulfur subunit: AXG94_00395; formate dehydrogenase subunit delta: AXG94_00405; formate dehydrogenase subunit gamma: AXG94_00390.
* Pyruvate => Phosphoenolpyruvate. ATP + Pyruvate + H2O <=> AMP + Phosphoenolpyruvate + Orthophosphate (R00199, EC 2.7.9.2). Catalysed by pyruvate, water dikinase: AXG94_24320.
* S-(Hydroxymethyl)glutathione => S-Formylglutathione. S-(Hydroxymethyl)glutathione + NAD+ <=> S-Formylglutathione + NADH + H+ (R06983, EC 1.1.1.284). Catalysed by S-(hydroxymethyl)glutathione dehydrogenase / alcohol dehydrogenase: AXG94_21300, AXG94_26105.
